L-serine biosynthesis in Desulfopila aestuarii DSM 18488

Class: Amino-acid biosynthesis. Proteins placed by automatic annotation (unreviewed entries).

Sub-pathway: L-serine from 3-phospho-D-glycerate
Step 1 of 3: phosphoglycerate dehydrogenase (EC 1.1.1.95); 2-oxoglutarate reductase (EC 1.1.1.399). Genes: SAMN02745220_03499 (A0A1M7YD06)
  (2R)-3-phosphoglycerate + NAD(+) = 3-phosphooxypyruvate + NADH + H(+) [RHEA:12641]
  (R)-2-hydroxyglutarate + NAD(+) = 2-oxoglutarate + NADH + H(+) [RHEA:49612]
Step 2 of 3: phosphoserine transaminase (EC 2.6.1.52). Genes: serC (SAMN02745220_01058, A0A1M7Y126)
  O-phospho-L-serine + 2-oxoglutarate = 3-phosphooxypyruvate + L-glutamate [RHEA:14329]
  4-(phosphooxy)-L-threonine + 2-oxoglutarate = (R)-3-hydroxy-2-oxo-4-phosphooxybutanoate + L-glutamate [RHEA:16573]
